DTTP biosynthesis in Lutibacter oceani

Class: Pyrimidine metabolism. Proteins placed by automatic annotation (unreviewed entries).

Member: thymidylate synthase (EC 2.1.1.45). Genes: thyA (BX611_2280, A0A3D9RSD0)
  dUMP + (6R)-5,10-methylene-5,6,7,8-tetrahydrofolate = 7,8-dihydrofolate + dTMP [RHEA:12104]
